Pathway: Glyoxylate and dicarboxylate metabolism - Acinetobacter wanghuae
KEGG pathway awg00630
Organism: Acinetobacter wanghuae (Prokaryotes > Bacteria > other Gammaproteobacteria > Acinetobacter)
Genes are placed on KEGG's reference pathway by orthology. The organism may not use every step.
Class: Metabolism > Carbohydrate metabolism

[Glyoxylate cycle (module M00012, complete in this genome)]
1. Acetyl-CoA + Oxaloacetate <=> Citrate. Citrate + CoA <=> Acetyl-CoA + H2O + Oxaloacetate (R00351, EC 2.3.3.1). Catalysed by citrate synthase: gltA (GFH30_03855).
2. Citrate <=> cis-Aconitate. Citrate <=> cis-Aconitate + H2O (R01325, EC 4.2.1.3). Catalysed by aconitate hydratase 2 / 2-methylisocitrate dehydratase: GFH30_07260.
3. cis-Aconitate <=> Isocitrate. Isocitrate <=> cis-Aconitate + H2O (R01900, EC 4.2.1.3). Catalysed by aconitate hydratase 2 / 2-methylisocitrate dehydratase: GFH30_07260.
4. Isocitrate => Glyoxylate. Isocitrate <=> Succinate + Glyoxylate (R00479, EC 4.1.3.1). Catalysed by isocitrate/methylisocitrate lyase: GFH30_09305.
5. Acetyl-CoA + Glyoxylate <=> (S)-Malate. (S)-Malate + CoA <=> Acetyl-CoA + H2O + Glyoxylate (R00472, EC 2.3.3.9). Catalysed by malate synthase: GFH30_07610.
6. (S)-Malate <=> Oxaloacetate. (S)-Malate + NAD+ <=> Oxaloacetate + NADH + H+ (R00342, EC 1.1.1.37). Catalysed by malate dehydrogenase: GFH30_11020.

[Further reactions]
Acetyl-CoA => Acetoacetyl-CoA. 2 Acetyl-CoA <=> CoA + Acetoacetyl-CoA (R00238, EC 2.3.1.9). Catalysed by acetyl-CoA C-acetyltransferase: GFH30_06680, GFH30_07525, GFH30_10375, GFH30_10400.
2-Phosphoglycolate => Glycolate. 2-Phosphoglycolate + H2O <=> Glycolate + Orthophosphate (R01334, EC 3.1.3.18). Catalysed by phosphoglycolate phosphatase: GFH30_01260, GFH30_01700, GFH30_10230.
Hydrogen peroxide => Oxygen. 2 Hydrogen peroxide <=> Oxygen + 2 H2O (R00009, EC 1.11.1.6). Catalysed by catalase: GFH30_01775, katE (GFH30_06585).
Glycine => L-Serine. 5,10-Methylenetetrahydrofolate + Glycine + H2O <=> Tetrahydrofolate + L-Serine (R00945, EC 2.1.2.1). Catalysed by glycine hydroxymethyltransferase: GFH30_08445.
Hydroxypyruvate => D-Glycerate. D-Glycerate + NAD+ <=> Hydroxypyruvate + NADH + H+ (R01388, EC 1.1.1.29, 1.1.1.81). Catalysed by glycerate dehydrogenase: GFH30_01610; glyoxylate/hydroxypyruvate/2-ketogluconate reductase: GFH30_05210.
Hydroxypyruvate => D-Glycerate. D-Glycerate + NADP+ <=> Hydroxypyruvate + NADPH + H+ (R01392, EC 1.1.1.79, 1.1.1.81). Catalysed by glyoxylate/hydroxypyruvate/2-ketogluconate reductase: GFH30_05210.
Glycine => Ammonia. Glycine + Tetrahydrofolate + NAD+ <=> 5,10-Methylenetetrahydrofolate + Ammonia + CO2 + NADH + H+ (R01221, EC 1.4.1.27). Catalysed by dihydrolipoyl dehydrogenase: lpdA (GFH30_03890), GFH30_10950; glycine cleavage system H protein: gcvH (GFH30_06755).
Glycolate <=> Glyoxylate. Glycolate + NADP+ <=> Glyoxylate + NADPH + H+ (R00465, EC 1.1.1.79). Catalysed by glyoxylate/hydroxypyruvate/2-ketogluconate reductase: GFH30_05210.
Glycolate <=> Glyoxylate. Glycolate + NAD+ <=> Glyoxylate + NADH + H+ (R00717, EC 1.1.1.29). Catalysed by glycerate dehydrogenase: GFH30_01610.
L-Glutamate => L-Glutamine. ATP + L-Glutamate + Ammonia <=> ADP + Orthophosphate + L-Glutamine (R00253, EC 6.3.1.2). Catalysed by glutamine synthetase: glnA (GFH30_04495).
Hydroxypyruvate <=> 2-Hydroxy-3-oxopropanoate (R01394, EC 5.3.1.22). Catalysed by hydroxypyruvate isomerase: GFH30_10810.
Acetate => Acetyl-CoA. ATP + Acetate + CoA <=> AMP + Diphosphate + Acetyl-CoA (R00235, EC 6.2.1.1). Catalysed by acetyl-CoA synthetase: acs (GFH30_00725).
N-Formylderivatives => Formate. Formamide + H2O <=> Formate + Ammonia (R00524, EC 3.5.1.49). Catalysed by formamidase: GFH30_00435.
N-Formylderivatives => Formate. 10-Formyltetrahydrofolate + H2O <=> Formate + Tetrahydrofolate (R00944, EC 3.5.1.10). Catalysed by formyltetrahydrofolate deformylase: purU (GFH30_01970).

[Modules complete in this genome]
Glyoxylate cycle (M00012)
